Organism: Dioscorea dumetorum
Source: MapMan bin assignment (PLAZA 5.0)

Genes assigned to this bin (2):
- DDU506G0033
- DDU115G0006

MapMan bin: Photosynthesis > photophosphorylation > ATP synthase complex > membrane CF0 subcomplex > subunit b_
Identifier: 1.1.9.1.3
Parent bin: Photosynthesis > photophosphorylation > ATP synthase complex > membrane CF0 subcomplex
